One subsystem of EMBL GEMs Geofilum rubicundum JCM 15548, a genome-scale metabolic model of Geofilum rubicundum JCM 15548: 3 reactions and 4 genes.
The model file names no subsystems; reactions are grouped by the subsystem or pathway that their identifiers have in BiGG, VMH, KEGG or MetaCyc, so a group may be only a fragment of its pathway.

1. Acetyl CoA C acyltransferase  decanoyl CoA, EC 2.3.1.16
   Acetyl-CoA + Decanoyl CoA <=> 3-Oxododecanoyl-CoA + CoA  (cytosol)

2. Acyl CoA dehydrogenase  decanoyl CoA, EC 1.1.1, 1.3.99.3
   NAD+ + Decanoyl CoA <=> Trans-Dec-2-enoyl-CoA + H+ + NADH  (cytosol)
   Genes: WP_062127351.1 or WP_062127809.1

3. B-ketoacyl synthetase (n-C14:0), EC 2.3.1.41
   Acetyl-CoA + 17 H+ + 6 Malonyl-CoA + 12 NADPH => 6 CO2 + 7 CoA + 5 H2O + 12 NADP+ + Tetradecanoate (n-C14:0)  (cytosol)
   Genes: WP_062121952.1 and WP_062127904.1

Genes: WP_062127351.1, WP_062127809.1, WP_062121952.1, WP_062127904.1

Subsystem: Lipids